A KEGG organism pathway
Organism: Burkholderia ambifaria AMMD (Prokaryotes > Bacteria > Betaproteobacteria > Burkholderia)
Derived from the reference map by orthology, which does not show that the pathway is active here.

Reaction sequence 1
1. D-Fructose 6-phosphate <=> D-Mannose 6-phosphate. D-Mannose 6-phosphate <=> D-Fructose 6-phosphate (R00772, EC 5.3.1.8). Catalysed by mannose-1-phosphate guanylyltransferase / mannose-6-phosphate isomerase: Bamb_0755, Bamb_3629, Bamb_5545, Bamb_6494.
2. D-Mannose 6-phosphate <=> D-Mannose 1-phosphate (R01818, EC 5.4.2.8). Catalysed by phosphomannomutase / phosphoglucomutase: Bamb_0772.
3. D-Mannose 1-phosphate => GDP-mannose. GTP + D-Mannose 1-phosphate <=> Diphosphate + GDP-mannose (R00885, EC 2.7.7.13). Catalysed by mannose-1-phosphate guanylyltransferase / mannose-6-phosphate isomerase: Bamb_0755, Bamb_3629, Bamb_5545, Bamb_6494.

Reaction sequence 2
1. GDP-mannose => GDP-4-dehydro-6-deoxy-D-mannose. GDP-mannose <=> GDP-4-dehydro-6-deoxy-D-mannose + H2O (R00888, EC 4.2.1.47). Catalysed by GDPmannose 4,6-dehydratase: Bamb_0759, Bamb_3358.
2. GDP-4-dehydro-6-deoxy-D-mannose => GDP-6-deoxy-D-talose. GDP-6-deoxy-D-talose + NAD+ <=> GDP-4-dehydro-6-deoxy-D-mannose + NADH + H+ (R03396, EC 1.1.1.135). Catalysed by GDP-6-deoxy-D-talose 4-dehydrogenase: Bamb_0760, Bamb_3357. Alternatively: GDP-6-deoxy-D-talose + NADP+ <=> GDP-4-dehydro-6-deoxy-D-mannose + NADPH + H+ (R03398, EC 1.1.1.135). Catalysed by GDP-6-deoxy-D-talose 4-dehydrogenase: Bamb_0760, Bamb_3357.

Further reactions
  GDP-4-dehydro-6-deoxy-D-mannose => GDP-L-fucose. GDP-L-fucose + NADP+ <=> GDP-4-dehydro-6-deoxy-D-mannose + NADPH + H+ (R05692, EC 1.1.1.271). Catalysed by GDP-L-fucose synthase: Bamb_0747.
  D-Fructose => D-Fructose 6-phosphate. ATP + D-Fructose <=> ADP + D-Fructose 6-phosphate (R00760, EC 2.7.1.4). Catalysed by fructokinase: Bamb_1422, Bamb_2645, Bamb_3021.
  D-Fructose 1,6-bisphosphate => D-Fructose 6-phosphate. D-Fructose 1,6-bisphosphate + H2O <=> D-Fructose 6-phosphate + Orthophosphate (R00762, EC 3.1.3.11). Catalysed by fructose-1,6-bisphosphatase I: Bamb_0877.
  D-Fructose 1,6-bisphosphate <=> D-Glyceraldehyde 3-phosphate. D-Fructose 1,6-bisphosphate <=> Glycerone phosphate + D-Glyceraldehyde 3-phosphate (R01068, EC 4.1.2.13). Catalysed by fructose-bisphosphate aldolase, class II: Bamb_2673.
  D-Glyceraldehyde 3-phosphate <=> Glycerone phosphate (R01015, EC 5.3.1.1). Catalysed by triosephosphate isomerase (TIM): Bamb_2289.
  D-Fructose 1-phosphate <=> Glycerone phosphate + D-Glyceraldehyde (R02568, EC 4.1.2.13). Catalysed by fructose-bisphosphate aldolase, class II: Bamb_2673.
  D-Mannose => D-Mannose 6-phosphate. Protein N(pi)-phospho-L-histidine + D-Mannose <=> Protein histidine + D-Mannose 6-phosphate (R02630, EC 2.7.1.191). Catalysed by mannose PTS system EIIA component: Bamb_2917.
  Fructan => D-Fructose. Fructan(n+1) + H2O <=> D-Fructose + Fructan(n) (R00879, EC 3.2.1.80). Catalysed by fructan beta-fructosidase: Bamb_3697.
  L-Rhamnofuranose => L-Rhamnono-1,4-lactone. L-Rhamnofuranose + NAD+ <=> L-Rhamnono-1,4-lactone + NADH + H+ (R03942, EC 1.1.1.173). Catalysed by L-rhamnose 1-dehydrogenase: Bamb_3400.
  L-Rhamnonate => 2-Dehydro-3-deoxy-L-rhamnonate. L-Rhamnonate <=> 2-Dehydro-3-deoxy-L-rhamnonate + H2O (R03774, EC 4.2.1.90). Catalysed by L-rhamnonate dehydratase: Bamb_3399.
  2,4-Diketo-3-deoxy-L-fuconate => (S)-Lactate. 2,4-Diketo-3-deoxy-L-fuconate + H2O <=> (S)-Lactate + Pyruvate (R10691, EC 3.7.1.26). Catalysed by 2,4-didehydro-3-deoxy-L-rhamnonate hydrolase: Bamb_4450, Bamb_4846.
  L-Sorbose => D-Sorbitol. D-Sorbitol + FAD <=> FADH2 + L-Sorbose (R02925, EC 1.1.99.21). Catalysed by D-sorbitol/glycerol dehydrogenase (acceptor) large subunit: Bamb_2646.
  D-Sorbitol <=> D-Fructose. D-Sorbitol + NAD+ <=> D-Fructose + NADH + H+ (R00875, EC 1.1.1.-). Catalysed by galactitol 2-dehydrogenase / sorbitol dehydrogenase: Bamb_2646.
  alpha-D-Glucose <=> D-Fructose (R00878, EC 5.3.1.5). Catalysed by xylose isomerase: Bamb_6332.
  L-Fuculose 1-phosphate => (S)-Lactaldehyde + Glycerone phosphate. L-Fuculose 1-phosphate <=> Glycerone phosphate + (S)-Lactaldehyde (R02262, EC 4.1.2.17). Catalysed by L-fuculose-phosphate aldolase: Bamb_4893.
  L-Fucose => L-Fucono-1,5-lactone. L-Fucose + NAD+ <=> L-Fucono-1,5-lactone + NADH + H+ (R08926, EC 1.1.1.122). Catalysed by D-threo-aldose 1-dehydrogenase: Bamb_1225, Bamb_4755.
  L-Fucono-1,5-lactone => L-Fuconate. L-Fucono-1,5-lactone + H2O <=> L-Fuconate (R10689, EC 3.1.1.120). Catalysed by L-fucono-1,5-lactonase: Bamb_1224, Bamb_4444.
  L-Fuconate => 2-Dehydro-3-deoxy-L-fuconate. L-Fuconate <=> 2-Dehydro-3-deoxy-L-fuconate + H2O (R03688, EC 4.2.1.68). Catalysed by L-fuconate dehydratase: Bamb_4449.
  2-Dehydro-3-deoxy-L-fuconate => 2,4-Diketo-3-deoxy-L-fuconate. 2-Dehydro-3-deoxy-L-fuconate + NAD+ <=> 2,4-Diketo-3-deoxy-L-fuconate + NADH + H+ (R10690, EC 1.1.1.434). Catalysed by 2-dehydro-3-deoxy-L-fuconate 4-dehydrogenase: Bamb_4451.
  alpha-L-Fucopyranose <=> beta-L-Fucopyranose (R10764, EC 5.1.3.29). Catalysed by L-fucose mutarotase: Bamb_4672.
  beta-L-Fucopyranose => L-Fucono-1,5-lactone. beta-L-Fucopyranose + NADP+ <=> L-Fucono-1,5-lactone + NADPH + H+ (R13105, EC 1.1.1.435). Catalysed by L-fucose dehydrogenase: Bamb_4448.
  L-Rhamnose => L-Rhamnono-1,4-lactone. L-Rhamnose + NADP+ <=> L-Rhamnono-1,4-lactone + NADPH + H+ (R10788, EC 1.1.1.377, 1.1.1.378). Catalysed by L-rhamnose 1-dehydrogenase: Bamb_3400.
  L-Rhamnose => L-Rhamnono-1,4-lactone. L-Rhamnose + NAD+ <=> L-Rhamnono-1,4-lactone + NADH + H+ (R10995, EC 1.1.1.378). Catalysed by L-rhamnose 1-dehydrogenase: Bamb_3400.
  Mannitol <=> D-Fructose. Mannitol + NAD+ <=> D-Fructose + NADH + H+ (R00868, EC 1.1.1.11). Catalysed by D-arabinitol 4-dehydrogenase: Bamb_2633.

Other genes on the map
  Bamb_3020: N-acylglucosamine 2-epimerase [K29027; EC 5.3.1.7]
  Bamb_1219: conserved hypothetical protein [K29028; EC 5.1.3.29]

The pathway described above: Fructose and mannose metabolism - Burkholderia ambifaria AMMD
KEGG pathway bam00051
Class: Metabolism > Carbohydrate metabolism

Modules complete in this genome
  GDP-L-Fuc biosynthesis, GDP-Man => GDP-L-Fuc (M01016)
  GDP-Man biosynthesis, Fru-6P => GDP-Man (M01000)
  GDP-6-deoxy-Tal biosynthesis, GDP-Man => GDP-6-deoxy-Tal (M01019)
